Pathway: Valine, leucine and isoleucine biosynthesis - Drosophila yakuba
KEGG pathway dya00290
Organism: Drosophila yakuba (Eukaryotes > Animals > Insects > Diptera)
The steps and any description are KEGG's general ones. This genome's genes are matched to them by orthology.
Class: Metabolism > Amino acid metabolism

## Reactions
3-Methyl-2-oxobutanoic acid => L-Valine. L-Valine + 2-Oxoglutarate <=> 3-Methyl-2-oxobutanoic acid + L-Glutamate (R01214, EC 2.6.1.42). Catalysed by branched-chain amino acid aminotransferase: Dyak_GE17074.
(S)-3-Methyl-2-oxopentanoic acid => L-Isoleucine. L-Isoleucine + 2-Oxoglutarate <=> (S)-3-Methyl-2-oxopentanoic acid + L-Glutamate (R02199, EC 2.6.1.42). Catalysed by branched-chain amino acid aminotransferase: Dyak_GE17074.
L-Threonine => 2-Oxobutanoate. L-Threonine <=> 2-Oxobutanoate + Ammonia (R00996, EC 4.3.1.19). Catalysed by threonine dehydratase: Dyak_GE25945.
L-Leucine <=> 4-Methyl-2-oxopentanoate. L-Leucine + 2-Oxoglutarate <=> 4-Methyl-2-oxopentanoate + L-Glutamate (R01090, EC 2.6.1.42). Catalysed by branched-chain amino acid aminotransferase: Dyak_GE17074.
